Protein export - Fructilactobacillus sanfranciscensis
KEGG pathway lsn03060
Organism: Fructilactobacillus sanfranciscensis (Prokaryotes > Bacteria > Bacilli > Fructilactobacillus)
Derived from the reference map by orthology, which does not show that the pathway is active here.
Class: Genetic Information Processing > Folding, sorting and degradation

Genes:
* secY (LSA_11130): Preprotein translocase subunit secY [K03076]
* LSA_04570: hypothetical protein [K03073]
* LSA_05310: hypothetical protein [K03075]
* LSA_09050: hypothetical protein [K03210]
* oxaA1 (LSA_13530): Membrane protein oxaA 1 [K03217]
* oxaA2 (LSA_06330): Membrane protein oxaA 2 [K03217]
* secA (LSA_05080): Protein translocase subunit secA [K03070; EC 7.4.2.8]
* ffh (LSA_06810): Signal recognition particle protein [K03106; EC 3.6.5.4]
* ftsY (LSA_06790): Cell division protein ftsY-like protein [K03110]
* LSA_13440: hypothetical protein [K03100; EC 3.4.21.89]
* lspA (LSA_07200): Lipoprotein signal peptidase [K03101; EC 3.4.23.36]
